Organism: Pricia antarctica. Proteins placed by automatic annotation (unreviewed entries).

Sub-pathway: L-valine from pyruvate
Step 1 of 4: acetolactate synthase (EC 2.2.1.6). Genes: SAMN05421636_107201 (A0A1G7FN45), SAMN05421636_107202 (A0A1G7FNY0)
  2 pyruvate + H(+) = (2S)-2-acetolactate + CO2 [RHEA:25249]
Step 2 of 4: ketol-acid reductoisomerase (NADP(+)) (EC 1.1.1.86); ketol-acid reductoisomerase [NAD(P)(+)] (EC 1.1.1.383). Genes: ilvC (SAMN05421636_107203, A0A1G7FNH4)
  (2R)-2,3-dihydroxy-3-methylbutanoate + NADP(+) = (2S)-2-acetolactate + NADPH + H(+) [RHEA:22068]
  (2R,3R)-2,3-dihydroxy-3-methylpentanoate + NADP(+) = (S)-2-ethyl-2-hydroxy-3-oxobutanoate + NADPH + H(+) [RHEA:13493]
Step 3 of 4: dihydroxy-acid dehydratase (EC 4.2.1.9). Genes: ilvD (SAMN05421636_107200, A0A1G7FN67)
  (2R,3R)-2,3-dihydroxy-3-methylpentanoate = (S)-3-methyl-2-oxopentanoate + H2O [RHEA:27694]
  (2R)-2,3-dihydroxy-3-methylbutanoate = 3-methyl-2-oxobutanoate + H2O [RHEA:24809]
Step 4 of 4: branched-chain-amino-acid transaminase (EC 2.6.1.42). Genes: SAMN05421636_10340 (A0A1G6ZPI9)
  L-isoleucine + 2-oxoglutarate = (S)-3-methyl-2-oxopentanoate + L-glutamate [RHEA:24801]
  L-valine + 2-oxoglutarate = 3-methyl-2-oxobutanoate + L-glutamate [RHEA:24813]
  L-leucine + 2-oxoglutarate = 4-methyl-2-oxopentanoate + L-glutamate [RHEA:18321]

Pathway: L-valine biosynthesis (amino-acid biosynthesis) in Pricia antarctica.
